NEK7: predicted functional interactions
Reactome functional interaction network. Organism: Homo sapiens.

NEK7 has a predicted functional interaction (classifier score) with NEK6 (0.95), NEK9 (0.98), PLK4 (0.92), SRPK2 (0.92), TUBGCP3 (0.89).